Fatty acid biosynthesis in Actinophytocola xanthii

Class: Lipid metabolism. Proteins placed by automatic annotation (unreviewed entries).

Member: beta-ketoacyl-[acyl-carrier-protein] synthase III (EC 2.3.1.180). Genes: BU204_28830 (A0A1Q8CDR1), fabH (BU204_16015, A0A1Q8CQE2), fabH (BU204_09920, A0A1Q8CTV6)
  malonyl-[ACP] + acetyl-CoA + H(+) = 3-oxobutanoyl-[ACP] + CO2 + CoA [RHEA:12080]
Other members. Genes: acpP (BU204_37550, A0A1Q8BRZ6), acpP (BU204_28825, A0A1Q8CDS9), acpP (BU204_16010, A0A1Q8CQE1), BU204_03855 (A0A1Q8CXH8)
